One subsystem of EMBL GEMs Nitrospira moscoviensis NSP M 1, a genome-scale metabolic model of Nitrospira moscoviensis NSP M 1: 121 reactions and 93 genes.
The model file names no subsystems; reactions are grouped by the subsystem or pathway that their identifiers have in BiGG, VMH, KEGG or MetaCyc, so a group may be only a fragment of its pathway.

1. 4-amino-4-deoxychorismate synthase, EC 2.6.1.85
   Chorismate + L-Glutamine -> 4-amino-4-deoxychorismate + L-Glutamate  (cytosol)
   Genes: WP_053379838.1 and WP_053381403.1

2. 4-aminobenzoate synthase, EC 4.1.3.38
   4-amino-4-deoxychorismate -> 4-Aminobenzoate + H+ + Pyruvate  (cytosol)
   Genes: WP_083447957.1

3. Dihydropteroate synthase, EC 2.5.1.15
   4-Aminobenzoate + 6-hydroxymethyl-dihydropterin pyrophosphate -> Dihydropteroate + Diphosphate  (cytosol)
   Genes: WP_053379394.1

4. Dihydrofolate synthase, EC 6.3.2.17
   ATP + Dihydropteroate + L-Glutamate -> ADP + 7,8-Dihydrofolate + H+ + Phosphate  (cytosol)
   Genes: WP_053379114.1 or WP_053380389.1 or WP_083448068.1

5. Dihydrofolate reductase, EC 1.5.1.3
   7,8-Dihydrofolate + H+ + NADPH <-> NADP+ + 5,6,7,8-Tetrahydrofolate  (cytosol)

6. 1-deoxy-D-xylulose 5-phosphate synthase, EC 2.2.1.7
   Glyceraldehyde 3-phosphate + H+ + Pyruvate -> CO2 + 1-deoxy-D-xylulose 5-phosphate  (cytosol)
   Genes: WP_053378547.1

7. 1-deoxy-D-xylulose reductoisomerase, EC 1.1.1.267
   1-deoxy-D-xylulose 5-phosphate + H+ + NADPH -> 2-C-methyl-D-erythritol 4-phosphate + NADP+  (cytosol)
   Genes: WP_053379086.1

8. 2-C-methyl-D-erythritol 4-phosphate cytidylyltransferase, EC 2.7.7.60
   2-C-methyl-D-erythritol 4-phosphate + CTP + H+ -> 4-(cytidine 5'-diphospho)-2-C-methyl-D-erythritol + Diphosphate  (cytosol)
   Genes: WP_083448101.1

9. 4-(cytidine 5'-diphospho)-2-C-methyl-D-erythritol kinase, EC 2.7.1.148
   4-(cytidine 5'-diphospho)-2-C-methyl-D-erythritol + ATP -> 2-phospho-4-(cytidine 5'-diphospho)-2-C-methyl-D-erythritol + ADP + H+  (cytosol)
   Genes: WP_053378475.1

10. 2-C-methyl-D-erythritol 2,4-cyclodiphosphate synthase, EC 4.6.1.12
   2-phospho-4-(cytidine 5'-diphospho)-2-C-methyl-D-erythritol -> 2-C-methyl-D-erythritol 2,4-cyclodiphosphate + CMP  (cytosol)
   Genes: WP_053380806.1

11. Pyridoxine 5'-phosphate synthase
   1-deoxy-D-xylulose 5-phosphate + NAD+ + O-Phospho-4-hydroxy-L-threonine -> CO2 + H+ + 2 H2O + NADH + Pyridoxine 5'-phosphate + Phosphate  (cytosol)
   Genes: WP_083447686.1 or (WP_053381634.1 and WP_083447686.1)

12. Pyridoxine 5'-phosphate oxidase, EC 1.4.3.5
   O2 + Pyridoxine 5'-phosphate -> Hydrogen peroxide + Pyridoxal 5'-phosphate  (cytosol)
   Genes: WP_053381635.1

13. Alanine transaminase
   L-Alanine + Pyridoxal 5'-phosphate -> Pyridoxamine 5'-phosphate + Pyruvate  (cytosol)

14. Pyridoxamine 5'-phosphate oxidase, EC 1.4.3.5
   H2O + O2 + Pyridoxamine 5'-phosphate -> Hydrogen peroxide + Ammonium + Pyridoxal 5'-phosphate  (cytosol)
   Genes: WP_053381635.1

15. Thiazole phosphate synthesis
   ATP + L-Cysteine + 1-deoxy-D-xylulose 5-phosphate + L-Tyrosine -> 4-Methyl-5-(2-phosphoethyl)-thiazole + L-Alanine + AMP + CO2 + H+ + H2O + Diphosphate + 4-Hydroxy-benzyl alcohol  (cytosol)
   Genes: WP_053378763.1 and WP_053381908.1

16. Thiamine-phosphate diphosphorylase, EC 2.5.1.3
   2-Methyl-4-amino-5-hydroxymethylpyrimidine diphosphate + 4-Methyl-5-(2-phosphoethyl)-thiazole + H+ -> Diphosphate + Thiamin monophosphate  (cytosol)
   Genes: WP_053378847.1 or WP_053382042.1

17. Thiamine-phosphate kinase, EC 2.7.4.16
   ATP + Thiamin monophosphate -> ADP + Thiamine diphosphate  (cytosol)
   Genes: WP_083448124.1

18. Acidphosphatase, EC 3.1.3.2
   2 H2O + Thiamine diphosphate -> H+ + 2 Phosphate + Thiamin  (cytosol)

19. Thiazole phosphate synthesis
   ATP + Dehydroglycine + 1-deoxy-D-xylulose 5-phosphate + H+ + IscS with bound sulfur + NADPH -> 4-Methyl-5-(2-phosphoethyl)-thiazole + AMP + CO2 + 2 H2O + IscS sulfur acceptor protein + NADP+ + Diphosphate  (cytosol)

20. ISC Cysteine desulfuration
   L-Cysteine + IscS sulfur acceptor protein -> L-Alanine + IscS with bound sulfur  (cytosol)
   Genes: WP_053381510.1

21. ISC [2Fe-2S] regeneration
   [2Fe-1S] desulfurated iron-sulfur cluster + IscS with bound sulfur + IscU scaffold protein -> 4 H+ + IscS sulfur acceptor protein + IscU with bound [2Fe-2S] cluster  (cytosol)
   Genes: WP_053381510.1 and WP_053381511.1

22. ISC [2Fe-2S] Synthesis II
   FADH2 + 2 Fe2+ + 2 IscS with bound sulfur + IscU with bound [2Fe-2S] cluster -> FAD + 6 H+ + 2 IscS sulfur acceptor protein + IscU with two bound [2Fe-2S] clusters  (cytosol)

23. ISC [4Fe-4S] Reduction
   FADH2 + 2 H+ + IscU with two bound [2Fe-2S] clusters -> FAD + IscU with bound [4Fe-4S] cluster  (cytosol)
   Genes: WP_053381511.1

24. ISC [4Fe-4S] Transfer
   4 H+ + IscU with bound [4Fe-4S] cluster -> [4Fe-4S] iron-sulfur cluster + IscU scaffold protein  (cytosol)
   Genes: WP_053381511.1 and WP_053381512.1

25. Iron-sulfur cluster damage (peroxide, spontaneous)
   2 [4Fe-4S] iron-sulfur cluster + 2 H+ + Hydrogen peroxide -> 2 [3Fe-4S] damaged iron-sulfur cluster + 2 Fe3+ + 2 H2O  (cytosol)
   Genes: none (spontaneous)

26. Iron-sulfur cluster repair
   [3Fe-4S] damaged iron-sulfur cluster + Fe2+ -> [4Fe-4S] iron-sulfur cluster  (cytosol)
   Genes: WP_053381203.1

27. Lipoate synthase
   [4Fe-4S] iron-sulfur cluster + 2 S-Adenosyl-L-methionine + H+ + NAD+ + Octanoate (protein bound) -> [2Fe-2S] iron-sulfur cluster + 2 5'-Deoxyadenosine + 2 Fe2+ + Lipoate (protein bound) + 2 L-Methionine + NADH  (cytosol)
   Genes: WP_053379641.1

28. Biotin synthase
   [2Fe-2S] iron-sulfur cluster + S-Adenosyl-L-methionine + Dethiobiotin -> [2Fe-1S] desulfurated iron-sulfur cluster + Biotin + 5'-Deoxyadenosine + H+ + L-Methionine  (cytosol)

29. Biotin synthase, EC 2.8.1.6
   Dethiobiotin + 2 Sulfur <-> Biotin + Hydrogen sulfide  (cytosol)
   Genes: WP_053378745.1

30. 5'-deoxyadenosine nuclosidase
   5'-Deoxyadenosine + H2O -> 5'-deoxyribose + Adenine  (cytosol)
   Genes: WP_053378543.1

31. Ferrochelatase, EC 4.99.1.1
   Fe2+ + Protoporphyrin -> 2 H+ + Protoheme  (cytosol)

32. Sirohydrochlorin ferrochelatase, EC 4.99.1.4
   Fe2+ + Sirohydrochlorin -> 3 H+ + Siroheme  (cytosol)
   Genes: WP_053379365.1

33. ISC [2Fe-2S] Transfer
   4 H+ + IscU with bound [2Fe-2S] cluster -> [2Fe-2S] iron-sulfur cluster + IscU scaffold protein  (cytosol)
   Genes: WP_053381511.1 and WP_053381512.1

34. MoaD sulfuration (nadh, assumed)
   IscS with bound sulfur + MoaD Protein with bound AMP + NADH -> AMP + IscS sulfur acceptor protein + MoaD Protein with thiocarboxylate + NAD+  (cytosol)

35. Molybdopterin synthase
   Cyclic pyranopterin monophosphate + Cu2+ + 2 MoaD Protein with thiocarboxylate -> 5 H+ + 2 MoaD Protein with carboxylate + Molybdopterin  (cytosol)

36. Molybdopterin synthase sulfurylase
   ATP + H+ + MoaD Protein with carboxylate -> MoaD Protein with bound AMP + Diphosphate  (cytosol)
   Genes: WP_053380373.1

37. Molybdopterin adenylyltransferase, EC 2.7.7.75
   ATP + H+ + Molybdopterin -> Adenylated molybdopterin + Diphosphate  (cytosol)
   Genes: WP_053379358.1

38. Bis-molybdenum cofactor synthase
   Molybdenum cofactor + Adenylated molybdopterin -> AMP + Bis-molybdenum cofactor + Cu2+  (cytosol)
   Genes: WP_053380979.1

39. Bis-molybdopterin guanine dinucleotide synthase (single GDP)
   Bis-molybdenum cofactor + GTP + H+ -> Bis-molybdopterin mono-guanine dinucleotide + Diphosphate  (cytosol)
   Genes: WP_083448141.1

40. Bis-molybdopterin guanine dinucleotide synthase
   Bis-molybdopterin mono-guanine dinucleotide + GTP + H+ -> Bis-molybdopterin guanine dinucleotide + Diphosphate  (cytosol)
   Genes: WP_083448141.1

41. Molybdenum cofactor synthase
   2 H+ + Molybdate + Adenylated molybdopterin -> AMP + Cu2+ + H2O + Molybdenum cofactor  (cytosol)
   Genes: WP_053380979.1

42. Glutamyl-tRNA synthetase, EC 6.1.1.24
   ATP + L-Glutamate + TRNA (Glu) -> AMP + L-Glutamyl-tRNA(Glu) + Diphosphate  (cytosol)
   Genes: WP_053381506.1

43. Glutamyl-tRNA reductase, EC 1.2.1.70
   L-Glutamyl-tRNA(Glu) + H+ + NADPH -> L-Glutamate 1-semialdehyde + NADP+ + TRNA (Glu)  (cytosol)
   Genes: WP_083447867.1

44. Glutamate-1-semialdehyde aminotransferase, EC 5.4.3.8
   L-Glutamate 1-semialdehyde <-> 5-Amino-4-oxopentanoate  (cytosol)
   Genes: WP_053381752.1 or WP_053381824.1

45. Porphobilinogen synthase, EC 4.2.1.24
   2 5-Amino-4-oxopentanoate -> H+ + 2 H2O + Porphobilinogen  (cytosol)
   Genes: WP_053379390.1

46. Hydroxymethylbilane synthase, EC 4.3.1.8
   H2O + 4 Porphobilinogen -> Hydroxymethylbilane + 4 Ammonium  (cytosol)
   Genes: WP_053379387.1

47. Uroporphyrinogen-III synthase, EC 4.2.1.75
   Hydroxymethylbilane -> H2O + Uroporphyrinogen III  (cytosol)
   Genes: WP_053379388.1

48. Uroporphyrinogen methyltransferase, EC 2.1.1.107
   2 S-Adenosyl-L-methionine + Uroporphyrinogen III -> 2 S-Adenosyl-L-homocysteine + Dihydrosirohydrochlorin + H+  (cytosol)
   Genes: WP_053379388.1

49. Sirohydrochlorin dehydrogenase (NAD), EC 1.3.1.76
   Dihydrosirohydrochlorin + NAD+ -> H+ + NADH + Sirohydrochlorin  (cytosol)
   Genes: WP_053379365.1

50. Uroporphyrinogen decarboxylase (uroporphyrinogen III), EC 4.1.1.37
   4 H+ + Uroporphyrinogen III -> 4 CO2 + Coproporphyrinogen III  (cytosol)
   Genes: WP_053378862.1

51. Coproporphyrinogen oxidase (O2 required), EC 1.3.3.3
   Coproporphyrinogen III + 2 H+ + O2 -> 2 CO2 + 2 H2O + Protoporphyrinogen IX  (cytosol)
   Genes: WP_053379902.1

52. Protoporphyrinogen oxidase (aerobic), EC 1.3.3.4
   1.5 O2 + Protoporphyrinogen IX -> 3 H2O + Protoporphyrin  (cytosol)
   Genes: WP_053378625.1 or WP_083447760.1

53. O-Phospho-4-hydroxy-L-threonine:2-oxoglutarate aminotransferase, EC 2.6.1.52
   L-Glutamate + 2-Oxo-3-hydroxy-4-phosphobutanoate <-> 2-Oxoglutarate + O-Phospho-4-hydroxy-L-threonine  (cytosol)

54. 4-Hydroxy-L-threonine synthase, EC 4.2.3.1
   H2O + O-Phospho-4-hydroxy-L-threonine -> 4-Hydroxy-L-threonine + Phosphate  (cytosol)
   Genes: WP_053381631.1

55. 4-Hydroxy-L-threonine kinase, EC 2.7.1
   4-Hydroxy-L-threonine + ATP -> ADP + H+ + O-Phospho-4-hydroxy-L-threonine  (cytosol)

56. 4-amino-2-methyl-5-phosphomethylpyrimidine synthetase
   5-amino-1-(5-phospho-D-ribosyl)imidazole + H2O -> 4-Amino-2-methyl-5-phosphomethylpyrimidine + 2 Formate + 4 H+  (cytosol)
   Genes: WP_083447735.1

57. Phosphomethylpyrimidine kinase, EC 2.7.4.7
   4-Amino-2-methyl-5-phosphomethylpyrimidine + ATP -> 2-Methyl-4-amino-5-hydroxymethylpyrimidine diphosphate + ADP  (cytosol)
   Genes: WP_053378847.1

58. 4-amino-2-methyl-5-phosphomethylpyrimidine synthetase
   5-amino-1-(5-phospho-D-ribosyl)imidazole + H2O + NAD+ -> 4-Amino-2-methyl-5-phosphomethylpyrimidine + 2 Formate + 3 H+ + NADH  (cytosol)
   Genes: WP_083447735.1

59. Aspartate 1-decarboxylase, EC 4.1.1.15
   L-Aspartate + H+ -> Beta-Alanine + CO2  (cytosol)
   Genes: WP_053380776.1

60. Pantothenate synthase, EC 6.3.2.1
   Beta-Alanine + ATP + (R)-Pantoate -> AMP + H+ + (R)-Pantothenate + Diphosphate  (cytosol)
   Genes: WP_053378229.1 or WP_053378279.1

61. Pantothenate kinase, EC 2.7.1.33
   ATP + (R)-Pantothenate -> D-4'-Phosphopantothenate + ADP + H+  (cytosol)
   Genes: WP_053379984.1

62. L-aspartate oxidase
   L-Aspartate + Ubiquinone-8 -> H+ + Iminoaspartate + Ubiquinol-8  (cytosol)
   Genes: WP_083448209.1

63. Quinolinate synthase, EC 2.5.1.72
   Dihydroxyacetone phosphate + Iminoaspartate -> 2 H2O + Phosphate + Quinolinate  (cytosol)
   Genes: WP_053378726.1

64. Nicotinate-nucleotide diphosphorylase (carboxylating), EC 2.4.2.19
   2 H+ + 5-Phospho-alpha-D-ribose 1-diphosphate + Quinolinate -> CO2 + Nicotinate D-ribonucleotide + Diphosphate  (cytosol)
   Genes: WP_053379982.1

65. L-aspartate oxidase, EC 1.5.99
   L-Aspartate + Fumarate -> H+ + Iminoaspartate + Succinate  (cytosol)
   Genes: WP_083448209.1

66. L-aspartate oxidase, EC 1.4.3.16
   L-Aspartate + O2 -> H+ + Hydrogen peroxide + Iminoaspartate  (cytosol)
   Genes: WP_083448209.1

67. Cyclic pyranopterin monophosphate synthase, EC 4.1.99.18
   GTP + H2O -> Cyclic pyranopterin monophosphate + Diphosphate  (cytosol)
   Genes: WP_053379110.1 and WP_053379111.1

68. 3,4-Dihydroxy-2-butanone-4-phosphate synthase, EC 4.1.99.12
   D-Ribulose 5-phosphate -> 3,4-dihydroxy-2-butanone 4-phosphate + Formate + H+  (cytosol)
   Genes: WP_053379010.1

69. Riboflavin synthase, EC 2.5.1.78
   4-(1-D-Ribitylamino)-5-aminouracil + 3,4-dihydroxy-2-butanone 4-phosphate -> 6,7-Dimethyl-8-(1-D-ribityl)lumazine + 2 H2O + Phosphate  (cytosol)
   Genes: WP_083447791.1 or (WP_053380568.1 and WP_083447791.1)

70. Riboflavin synthase, EC 2.5.1.9
   2 6,7-Dimethyl-8-(1-D-ribityl)lumazine -> 4-(1-D-Ribitylamino)-5-aminouracil + Riboflavin  (cytosol)
   Genes: WP_053380568.1 and WP_083447791.1

71. Riboflavin kinase, EC 2.7.1.26
   ATP + Riboflavin -> ADP + FMN + H+  (cytosol)
   Genes: WP_083447868.1

72. FMN adenylyltransferase, EC 2.7.7.2
   ATP + FMN + H+ -> FAD + Diphosphate  (cytosol)
   Genes: WP_083447868.1

73. FMN reductase, EC 1.5.1.42
   FMN + H+ + NADH -> Reduced FMN + NAD+  (cytosol)
   Genes: WP_053377962.1

74. 1,4-dihydroxy-2-napthoyl-CoA synthase
   H+ + O-Succinylbenzoyl-CoA -> 1,4-dihydroxy-2-napthoyl-CoA + H2O  (cytosol)

75. 1,4-dihydroxy-2-napthoyl-CoA thioesterase
   1,4-dihydroxy-2-napthoyl-CoA + H2O -> CoA + 1,4-Dihydroxy-2-naphthoate + H+  (cytosol)
   Genes: WP_053381756.1

76. 1,4-dihydroxy-2-naphthoate octaprenyltransferase
   1,4-Dihydroxy-2-naphthoate + All-trans-Octaprenyl diphosphate -> 2-Demethylmenaquinone 8 + CO2 + H+ + Diphosphate  (cytosol)

77. S-adenosylmethione:2-demethylmenaquinone methyltransferase
   2-Demethylmenaquinone 8 + S-Adenosyl-L-methionine -> S-Adenosyl-L-homocysteine + H+ + Menaquinone 8  (cytosol)
   Genes: WP_083447688.1

78. L-aspartate oxidase
   L-Aspartate + Menaquinone 8 -> H+ + Iminoaspartate + Menaquinol 8  (cytosol)
   Genes: WP_083448209.1

79. 1-hydroxy-2-methyl-2-(E)-butenyl 4-diphosphate reductase (dmpp), EC 1.17.1.2
   H+ + 1-hydroxy-2-methyl-2-(E)-butenyl 4-diphosphate + NADH -> Dimethylallyl diphosphate + H2O + NAD+  (cytosol)
   Genes: WP_053378231.1 or WP_083447710.1

80. Dimethylallyltranstransferase, EC 2.5.1.1
   Dimethylallyl diphosphate + Isopentenyl diphosphate -> Geranyl diphosphate + Diphosphate  (cytosol)
   Genes: WP_053378417.1 or WP_053381029.1

81. Geranyltranstransferase, EC 2.5.1.10
   Geranyl diphosphate + Isopentenyl diphosphate -> Farnesyl diphosphate + Diphosphate  (cytosol)
   Genes: WP_053378417.1 or WP_053379098.1 or WP_053381029.1

82. Octaprenyl pyrophosphate synthase, EC 2.5.1.90
   Farnesyl diphosphate + 5 Isopentenyl diphosphate -> All-trans-Octaprenyl diphosphate + 5 Diphosphate  (cytosol)
   Genes: WP_053381029.1

83. Undecaprenyl diphosphate synthase, EC 2.5.1, 2.5.1.31, 2.5.1.
   Farnesyl diphosphate + 8 Isopentenyl diphosphate -> 8 Diphosphate + Undecaprenyl diphosphate  (cytosol)
   Genes: WP_053379088.1

84. Erythrose 4-phosphate dehydrogenase, EC 1.2.1.72
   D-Erythrose 4-phosphate + H2O + NAD+ <-> 4-Phospho-D-erythronate + 2 H+ + NADH  (cytosol)
   Genes: WP_053378756.1

85. Erythronate 4-phosphate (4per) dehydrogenase, EC 1.1.1.290
   4-Phospho-D-erythronate + NAD+ <-> H+ + NADH + 2-Oxo-3-hydroxy-4-phosphobutanoate  (cytosol)

86. GDP diphosphokinase, EC 2.7.6.5
   ATP + GDP -> AMP + H+ + Guanosine 3',5'-bis(diphosphate)  (cytosol)
   Genes: WP_053380924.1

87. Guanosine-3',5'-bis(diphosphate) 3'-diphosphatase, EC 3.1.7.2
   H2O + Guanosine 3',5'-bis(diphosphate) -> GDP + Diphosphate  (cytosol)
   Genes: WP_083447761.1

88. Glutathione oxidoreductase, EC 1.8.1.7
   Oxidized glutathione + H+ + NADPH <-> 2 Reduced glutathione + NADP+  (cytosol)

89. GTP cyclohydrolase I, EC 3.5.4.16
   GTP + H2O -> 2-Amino-4-hydroxy-6-(erythro-1,2,3-trihydroxypropyl)dihydropteridine triphosphate + Formate + H+  (cytosol)
   Genes: WP_083448188.1

90. Dihydroneopterin triphosphate pyrophosphatase, EC 3.6.1.67
   2-Amino-4-hydroxy-6-(erythro-1,2,3-trihydroxypropyl)dihydropteridine triphosphate + H2O -> Dihydroneopterin monophosphate + H+ + Diphosphate  (cytosol)
   Genes: WP_053379854.1 or WP_053380478.1 or WP_083448252.1

91. Dihydroneopterin monophosphate dephosphorylase, EC 3.6.1.-
   Dihydroneopterin monophosphate + H2O -> Dihydroneopterin + Phosphate  (cytosol)
   Genes: WP_053380478.1 or WP_083448252.1

92. Dihydroneopterin aldolase reversible, EC 4.1.2.25
   Dihydroneopterin <-> 6-hydroxymethyl dihydropterin + Glycolaldehyde  (cytosol)
   Genes: WP_053378273.1

93. 6-hydroxymethyl-dihydropterin pyrophosphokinase, EC 2.7.6.3
   6-hydroxymethyl dihydropterin + ATP -> 6-hydroxymethyl-dihydropterin pyrophosphate + AMP + H+  (cytosol)
   Genes: WP_083447679.1

94. GTP cyclohydrolase II (25drapp), EC 3.5.4.25
   GTP + 3 H2O -> 2,5-Diamino-6-(ribosylamino)-4-(3H)-pyrimidinone 5'-phosphate + Formate + 2 H+ + Diphosphate  (cytosol)
   Genes: WP_053379010.1

95. Diaminohydroxyphosphoribosylaminopryrimidine deaminase (25drapp), EC 3.5.4.26
   2,5-Diamino-6-(ribosylamino)-4-(3H)-pyrimidinone 5'-phosphate + H+ + H2O -> 5-Amino-6-(5'-phosphoribosylamino)uracil + Ammonium  (cytosol)
   Genes: WP_053380572.1

96. 5-amino-6-(5-phosphoribosylamino)uracil reductase, EC 1.1.1.193
   5-Amino-6-(5'-phosphoribosylamino)uracil + H+ + NADPH -> 5-Amino-6-(5'-phosphoribitylamino)uracil + NADP+  (cytosol)
   Genes: WP_053380572.1

97. Pyrimidine phosphatase, EC 3.1.3.-
   5-Amino-6-(5'-phosphoribitylamino)uracil + H2O -> 4-(1-D-Ribitylamino)-5-aminouracil + Phosphate  (cytosol)

98. GTP diphosphokinase, EC 2.7.6.5
   ATP + GTP -> AMP + Guanosine 3'-diphosphate 5'-triphosphate + H+  (cytosol)
   Genes: WP_053380924.1

99. Guanosine 3'-diphosphate 5'-triphosphate 3'-diphosphatase, EC 3.1.7.2
   Guanosine 3'-diphosphate 5'-triphosphate + H2O -> GTP + Diphosphate  (cytosol)
   Genes: WP_083447761.1

100. Hydroxyethylthiazole kinase, EC 2.7.1.50
   4-Methyl-5-(2-hydroxyethyl)-thiazole + ATP -> 4-Methyl-5-(2-phosphoethyl)-thiazole + ADP + H+  (cytosol)

101. Hydroxymethylpyrimidine kinase (ATP), EC 2.7.1.49
   4-Amino-5-hydroxymethyl-2-methylpyrimidine + ATP -> 4-Amino-2-methyl-5-phosphomethylpyrimidine + ADP + H+  (cytosol)
   Genes: WP_053378847.1

102. Isochorismate synthase, EC 5.4.4.2
   Chorismate <-> Isochorismate  (cytosol)

103. Isochorismatase, EC 3.3.2.1
   H2O + Isochorismate -> 2,3-Dihydro-2,3-dihydroxybenzoate + Pyruvate  (cytosol)
   Genes: WP_053378480.1

104. 2,3-dihydro-2,3-dihydroxybenzoate dehydrogenase, EC 1.3.1.28
   2,3-Dihydro-2,3-dihydroxybenzoate + NAD+ <-> 2,3-Dihydroxybenzoate + H+ + NADH  (cytosol)
   Genes: WP_053381444.1

105. 2,3-dihydroxybenzoate adenylate synthase, EC 2.7.7.58
   2,3-Dihydroxybenzoate + ATP -> (2,3-Dihydroxybenzoyl)adenylate + Diphosphate  (cytosol)

106. Enterochelin synthase
   3 (2,3-Dihydroxybenzoyl)adenylate + 3 L-seryl-AMP -> 6 AMP + Enterochelin + 6 H+  (cytosol)

107. 1-hydroxy-2-methyl-2-(E)-butenyl 4-diphosphate reductase (ipdp), EC 1.17.1.2
   H+ + 1-hydroxy-2-methyl-2-(E)-butenyl 4-diphosphate + NADH -> H2O + Isopentenyl diphosphate + NAD+  (cytosol)
   Genes: WP_053378231.1 or WP_083447710.1

108. Lipoyl(octanoyl) transferase
   H+ + Octanoyl-ACP (n-C8:0ACP) -> Acyl carrier protein + Octanoate (protein bound)  (cytosol)
   Genes: WP_083447671.1

109. 3-methyl-2-oxobutanoate hydroxymethyltransferase, EC 2.1.2.11
   3-Methyl-2-oxobutanoate + H2O + 5,10-Methylenetetrahydrofolate -> 2-Dehydropantoate + 5,6,7,8-Tetrahydrofolate  (cytosol)
   Genes: WP_053378501.1

110. 2-dehydropantoate 2-reductase, EC 1.1.1.169
   2-Dehydropantoate + H+ + NADPH -> NADP+ + (R)-Pantoate  (cytosol)
   Genes: WP_053379977.1

111. NAD diphosphatase, EC 3.6.1.9
   H2O + NAD+ -> AMP + 2 H+ + NMN  (cytosol)
   Genes: WP_083447930.1

112. NAD kinase, EC 2.7.1.23
   ATP + NAD+ -> ADP + H+ + NADP+  (cytosol)
   Genes: WP_053379661.1

113. NAD synthase (nh3), EC 6.3.1.5
   ATP + Deamino-NAD+ + Ammonium -> AMP + H+ + NAD+ + Diphosphate  (cytosol)
   Genes: WP_053378985.1

114. Nmn hydrolysis, EC 3.1.3.5
   H2O + NMN -> Phosphate + N Ribosylnicotinamide C11H15N2O5  (extracellular space)
   Genes: WP_083448240.1

115. Nicotinamidase, EC 3.5.1.19
   H2O + Nicotinamide -> Nicotinate + Ammonium  (cytosol)
   Genes: WP_053381106.1

116. Phosphopantothenoylcysteine decarboxylase, EC 4.1.1.36
   N-((R)-4-Phosphopantothenoyl)-L-cysteine + H+ -> CO2 + Pantetheine 4'-phosphate  (cytosol)
   Genes: WP_083448352.1

117. Pantetheine-phosphate adenylyltransferase, EC 2.7.7.3
   ATP + H+ + Pantetheine 4'-phosphate -> Dephospho-CoA + Diphosphate  (cytosol)
   Genes: WP_053379635.1

118. Dephospho-CoA kinase, EC 2.7.1.24
   ATP + Dephospho-CoA -> ADP + CoA + H+  (cytosol)
   Genes: WP_053378766.1

119. Ribosylnicotinamide kinase, EC 2.7.1.22
   ATP + N Ribosylnicotinamide C11H15N2O5 -> ADP + H+ + NMN  (cytosol)
   Genes: WP_083447996.1

120. (L-seryl)adenylate synthase
   ATP + H+ + L-Serine <-> Diphosphate + L-seryl-AMP  (cytosol)
   Genes: WP_053381563.1

121. Tyrosine lyase, EC 4.1.99.19
   S-Adenosyl-L-methionine + NADPH + L-Tyrosine -> P-Cresol + 5'-Deoxyadenosine + Dehydroglycine + H+ + L-Methionine + NADP+  (cytosol)
   Genes: WP_053380878.1

Genes: WP_053381631.1, WP_053378543.1, WP_083447957.1, WP_053379838.1, WP_053381403.1, WP_083447688.1, WP_083447735.1, WP_053380572.1, WP_053380776.1, WP_083448209.1, WP_053380979.1, WP_083448141.1, WP_053378745.1, WP_053378475.1, WP_053379110.1, WP_053379111.1, WP_053379902.1, WP_053379010.1, WP_053381444.1, WP_053379114.1, WP_053380389.1, WP_083448068.1, WP_053381756.1, WP_053378273.1, WP_053379394.1, WP_053378417.1, WP_053381029.1, WP_053378231.1, WP_083447710.1, WP_053380478.1, WP_083448252.1, WP_053379854.1, WP_053378766.1, WP_053379977.1, WP_053379086.1, WP_053378547.1, WP_053378756.1, WP_053381203.1, WP_083447868.1, WP_053377962.1, WP_053381752.1, WP_053381824.1, WP_053380924.1, WP_083447761.1, WP_083447867.1, WP_053381506.1, WP_053379098.1, WP_083448188.1, WP_053379387.1, WP_053378847.1, WP_083447679.1, WP_053381510.1, WP_053381511.1, WP_053381512.1, WP_053378480.1, WP_083447671.1, WP_053379641.1, WP_053380806.1, WP_083448101.1, WP_053378501.1, WP_053379358.1, WP_053380373.1, WP_083447930.1, WP_053379661.1, WP_053378985.1, WP_083448240.1, WP_053381106.1, WP_053379982.1, WP_053378229.1, WP_053378279.1, WP_053381635.1, WP_083447686.1, WP_053381634.1, WP_053379984.1, WP_053379390.1, WP_083448352.1, WP_053378625.1, WP_083447760.1, WP_053379635.1, WP_053378726.1, WP_083447791.1, WP_053380568.1, WP_083447996.1, WP_053381563.1, WP_053379365.1, WP_053378763.1, WP_053381908.1, WP_083448124.1, WP_053382042.1, WP_053380878.1, WP_053379088.1, WP_053379388.1, WP_053378862.1

Subsystem: Cofactor and Prosthetic Group Biosynthesis